One subsystem of Path2Models BMID000000141011, a genome-scale metabolic model of Nasonia vitripennis: 70 reactions and 75 genes.
The model assigns no subsystems; reactions are grouped by the KEGG pathway of their KEGG reaction, so a group may be only a fragment of its pathway. Arrows are two-way because the pipeline did not curate directions.

reaction | equation | compartment | EC | gene rule | PMID
Orotidine-5'-phosphate:diphosphate phospho-alpha-D-ribosyl-transferase | orotate + 5-phosphoribosyl diphosphate <-> diphosphate(3-) + orotidine 5'-phosphate(3-) | intracellular | 2.4.2.10 | r-l | -
orotidine-5'-phosphate carboxy-lyase (UMP-forming) | H(+) + orotidine 5'-phosphate(3-) <-> CO(2) + UMP(2-) | intracellular | 4.1.1.23 | r-l | -
N-Carbamoyl-beta-alanine amidohydrolase | 2 H(+) + H2O + N-carbamoyl-beta-alaninate <-> CO(2) + beta-alanine zwitterion + NH4(+) | intracellular | 3.5.1.6 | LOC100113520 or LOC100114526 | -
3-Ureidoisobutyrate amidohydrolase | 2 H(+) + 3-ureido-isobutyrate + H2O <-> CO(2) + NH4(+) + 3-aminoisobutyric acid | intracellular | 3.5.1.6 | LOC100113520 or LOC100114526 | -
UTP:ammonia ligase (ADP-forming) | 2 H(+) + CTP(3-) + ADP + phosphate <-> UTP (3-) + NH4(+) + ATP | intracellular | 6.3.4.2 | Ctps | -
dCMP aminohydrolase | H(+) + H2O + dCMP(2-) <-> NH4(+) + dUMP | intracellular | 3.5.4.12, 3.5.4.14 | LOC100118441 | -
dUTP nucleotidohydrolase | H2O + dUTP(3-) <-> H(+) + diphosphate(3-) + dUMP | intracellular | 3.6.1.19, 3.6.1.23 | LOC100120364 or LOC100114157 | -
ATP:dUMP phosphotransferase | dUDP + ADP <-> dUMP + ATP | intracellular | 2.7.4.14, 2.7.4.22, 2.7.4.25, 2.7.4.4, 2.7.4.9, 2.7.4.- | LOC100121851 | -
5,10-Methylenetetrahydrofolate:dUMP C-methyltransferase | (6R)-5,10-methylenetetrahydrofolate + dUMP <-> dTMP + dihydrofolate(2-) | intracellular | 2.1.1.45 | 100119314 or LOC100122819 | -
ATP:dTMP phosphotransferase | dTDP + ADP <-> dTMP + ATP | intracellular | 2.7.4.12, 2.7.4.9 | LOC100121851 | -
Thymidylate 5'-phosphohydrolase | H2O + dTMP <-> thymidine + phosphate | intracellular | 3.1.3.35, 3.1.3.5 | LOC100115507 or cN-IIIB or LOC100120398 or Nt5b | -
UTP:RNA uridylyltransferase | diphosphate(3-) + A 3'-phosphopolynucleotide <-> UTP (3-) + A 3'-phosphopolynucleotide | intracellular | 2.7.7.48, 2.7.7.52, 2.7.7.6 | Rpb11 or Rpb8 or Polr3E or Polr2D or l(2)37Cg or Rpb5 or Polr3K or RpII215 or LOC100117398 or Rpb12 or Polr3A or RpI1 or Rpb10 or Rpb7 or RpII33 or Polr3C or RpI12 or Polr3F or RpII18 or Polr3H or RpI135 or RpII15 or RpIII128 or Polr3G or RpII140 | -
polyribonucleotide:phosphate uridylyltransferase | UDP + A 3'-phosphopolynucleotide <-> A 3'-phosphopolynucleotide + phosphate | intracellular | 2.7.7.8 | PNPase | -
CTP:RNA cytidylyltransferase (DNA-directed) | A 3'-phosphopolynucleotide + CTP(3-) <-> diphosphate(3-) + A 3'-phosphopolynucleotide | intracellular | 2.7.7.48, 2.7.7.6 | Rpb11 or Rpb8 or Polr3E or Polr2D or l(2)37Cg or Rpb5 or Polr3K or RpII215 or LOC100117398 or Rpb12 or Polr3A or RpI1 or Rpb10 or Rpb7 or RpII33 or Polr3C or RpI12 or Polr3F or RpII18 or Polr3H or RpI135 or RpII15 or RpIII128 or Polr3G or RpII140 | -
polyribonucleotide:phosphate cytidylyltransferase | CDP + A 3'-phosphopolynucleotide <-> A 3'-phosphopolynucleotide + phosphate | intracellular | 2.7.7.8 | PNPase | -
UMP:diphosphate phospho-alpha-D-ribosyltransferase | uracil + 5-phosphoribosyl diphosphate <-> diphosphate(3-) + UMP(2-) | intracellular | 2.4.2.9 | kri | -
Deoxycytidine triphosphate:DNA deoxynucleotidyltransferase (DNA-directed) | diphosphate(3-) + DNA <-> dCTP(3-) + DNA | intracellular | 2.7.7.7 | 100114535 or PolE4 or DNApol-epsilon255 or DNApol-alpha50 or DNApol-alpha73 or LOC100118792 or DNApol-epsilon58 or DNApol-alpha180 or LOC100121221 or LOC100121407 or Chrac-14 or LOC100122758 or LOC100124034 or tam or DNApol-gamma35 or DNApol-zeta | -
dCTP:uridine 5'-phosphotransferase | 2 H(+) + dCDP + UMP(2-) <-> uridine + dCTP(3-) | intracellular | 2.7.1.48 | Uck or l(2)k01209 | -
dCTP:cytidine 5'-phosphotransferase | 2 H(+) + CMP + dCDP <-> cytidine + dCTP(3-) | intracellular | 2.7.1.48 | Uck or l(2)k01209 | -
ATP:cytidine 5'-phosphotransferase | H(+) + CMP + ADP <-> ATP + cytidine | intracellular | 2.7.1.-, 2.7.1.48, 2.7.1.76 | Uck or l(2)k01209 | -
UTP:cytidine 5'-phosphotransferase | 2 H(+) + UDP + CMP <-> UTP (3-) + cytidine | intracellular | 2.7.1.48 | Uck or l(2)k01209 | -
GTP:cytidine 5'-phosphotransferase | H(+) + cytidine + GTP <-> H(+) + GDP(2-) + CMP | intracellular | 2.7.1.-, 2.7.1.48 | Uck or l(2)k01209 | -
GTP:uridine 5'-phosphotransferase | H(+) + uridine + GTP <-> H(+) + GDP(2-) + UMP(2-) | intracellular | 2.7.1.48 | Uck or l(2)k01209 | -
ATP:UMP phosphotransferase | UDP + ADP <-> ATP + UMP(2-) | intracellular | 2.7.4.14, 2.7.4.22, 2.7.4.25, 2.7.4.4 | Dak1 | -
UDP phosphohydrolase | UDP + H2O <-> H(+) + UMP(2-) + phosphate | intracellular | 3.1.3.31, 3.6.1.15, 3.6.1.22, 3.6.1.42, 3.6.1.5, 3.6.1.6, 3.6.1.9, 3.6.4.9 | LOC100120729 | -
ATP:uridine 5'-phosphotransferase | H(+) + ADP + UMP(2-) <-> uridine + ATP | intracellular | 2.7.1.48 | Uck or l(2)k01209 | -
UTP:uridine 5'-phosphotransferase | 2 H(+) + UDP + UMP(2-) <-> UTP (3-) + uridine | intracellular | 2.7.1.48 | Uck or l(2)k01209 | -
ITP:uridine 5'-phosphotransferase | 2 H(+) + UMP(2-) + IDP <-> uridine + ITP(3-) | intracellular | 2.7.1.48 | Uck or l(2)k01209 | -
ITP:cytidine 5'-phosphotransferase | 2 H(+) + CMP + IDP <-> cytidine + ITP(3-) | intracellular | 2.7.1.48 | Uck or l(2)k01209 | -
dATP:cytidine 5'-phosphotransferase | H(+) + CMP + dADP <-> dATP + cytidine | intracellular | 2.7.1.48 | Uck or l(2)k01209 | -
dGTP:cytidine 5'-phosphotransferase | 2 H(+) + CMP + dGDP <-> cytidine + dGTP(3-) | intracellular | 2.7.1.48 | Uck or l(2)k01209 | -
dTTP:cytidine 5'-phosphotransferase | 2 H(+) + dTDP + CMP <-> cytidine + dTTP(3-) | intracellular | 2.7.1.48 | Uck or l(2)k01209 | -
dUTP:cytidine 5'-phosphotransferase | 2 H(+) + CMP + dUDP <-> cytidine + dUTP(3-) | intracellular | 2.7.1.48 | Uck or l(2)k01209 | -
Cytidine-5'-monophosphate phosphohydrolase | H2O + CMP <-> cytidine + phosphate | intracellular | 3.1.3.1, 3.1.3.2, 3.1.3.5 | LOC100115507 or cN-IIIB or LOC100120398 or Nt5b | -
dUTP:uridine 5'-phosphotransferase | 2 H(+) + dUDP + UMP(2-) <-> uridine + dUTP(3-) | intracellular | 2.7.1.48 | Uck or l(2)k01209 | -
ATP:dUDP phosphotransferase | H(+) + ATP + dUDP <-> dUTP(3-) + ADP | intracellular | 2.7.4.6 | LOC100118978 or nmdyn-D7 | -
dATP:uridine 5'-phosphotransferase | H(+) + dADP + UMP(2-) <-> dATP + uridine | intracellular | 2.7.1.48 | Uck or l(2)k01209 | -
dGTP:uridine 5'-phosphotransferase | 2 H(+) + dGDP + UMP(2-) <-> uridine + dGTP(3-) | intracellular | 2.7.1.48 | Uck or l(2)k01209 | -
dTTP:uridine 5'-phosphotransferase | 2 H(+) + dTDP + UMP(2-) <-> uridine + dTTP(3-) | intracellular | 2.7.1.48 | Uck or l(2)k01209 | -
deoxythymidine triphosphate:DNA deoxynucleotidyltransferase (DNA-directed) | diphosphate(3-) + DNA <-> dTTP(3-) + DNA | intracellular | 2.7.7.7 | 100114535 or PolE4 or DNApol-epsilon255 or DNApol-alpha50 or DNApol-alpha73 or LOC100118792 or DNApol-epsilon58 or DNApol-alpha180 or LOC100121221 or LOC100121407 or Chrac-14 or LOC100122758 or LOC100124034 or tam or DNApol-gamma35 or DNApol-zeta | -
ATP:dTDP phosphotransferase | H(+) + dTDP + ATP <-> dTTP(3-) + ADP | intracellular | 2.7.4.6 | LOC100118978 or nmdyn-D7 | -
Uridine 5'-monophosphate phosphohydrolase | H2O + UMP(2-) <-> uridine + phosphate | intracellular | 3.1.3.1, 3.1.3.2, 3.1.3.25, 3.1.3.31, 3.1.3.5, 3.1.4.16 | LOC100115507 or cN-IIIB or LOC100120398 or Nt5b | -
Uridine:phosphate alpha-D-ribosyltransferase | uridine + phosphate <-> uracil + alpha-D-ribose 1-phosphate(2-) | intracellular | 2.4.2.2, 2.4.2.3 | LOC100123316 or LOC100123323 | -
5,6-Dihydrouracil:NADP+ oxidoreductase | H(+) + uracil + NADPH <-> NADP(+) + 5,6-dihydrouracil | intracellular | 1.3.1.1, 1.3.1.2 | su(r) | -
5,6-Dihydrouracil amidohydrolase | H2O + 5,6-dihydrouracil <-> H(+) + N-carbamoyl-beta-alaninate | intracellular | 3.5.2.2 | CRMP | -
5,6-Dihydrouracil:NAD+ oxidoreductase | H(+) + NADH(2-) + uracil <-> 5,6-dihydrouracil + NAD(+) | intracellular | 1.3.1.1 | su(r) | -
(S)-dihydroorotate:NAD+ oxidoreductase | H(+) + NADH(2-) + orotate <-> (S)-dihydroorotate + NAD(+) | intracellular | 1.3.1.14, 1.3.3.2, 1.3.99.11 | Dhod | -
(S)-dihydroorotate amidohydrolase | H2O + (S)-dihydroorotate <-> H(+) + N-carbamoyl-L-aspartate(2-) | intracellular | 3.5.2.3 | LOC100123107 | -
carbamoyl-phosphate:L-aspartate carbamoyltransferase | H(+) + N-carbamoyl-L-aspartate(2-) + phosphate <-> carbamoyl phosphate(2-) + L-aspartate(1-) | intracellular | 2.1.3.2 | LOC100123107 | -
hydrogen-carbonate:L-glutamine amido-ligase (ADP-forming, carbamate-phosphorylating) | H2O + 2 ATP + L-glutamine zwitterion + bicarbonate <-> 2 H(+) + carbamoyl phosphate(2-) + 2 ADP + L-glutamate + phosphate | intracellular | 6.3.5.5 | LOC100123107 | -
UTP:L-glutamine amido-ligase (ADP-forming) | 2 H(+) + CTP(3-) + ADP + L-glutamate + phosphate <-> UTP (3-) + H2O + ATP + L-glutamine zwitterion | intracellular | 6.3.4.2 | Ctps | -
ATP:UDP phosphotransferase | H(+) + UDP + ATP <-> UTP (3-) + ADP | intracellular | 2.7.4.6 | LOC100118978 or nmdyn-D7 | -
Uridine triphosphate pyrophosphohydrolase | H(+) + diphosphate(3-) + UMP(2-) <-> UTP (3-) + H2O | intracellular | 3.1.3.31, 3.1.4.1, 3.6.1.19, 3.6.1.23, 3.6.1.8, 3.6.1.9 | LOC100114157 | -
P1,P4-bis(5'-uridyl)-tetraphosphate uridylohydrolase | H2O + UppppU <-> H(+) + UTP (3-) + UMP(2-) | intracellular | 3.6.1.17 | Apf | -
(S)-dihydroorotate:quinone oxidoreductase | orotate + a quinol <-> a quinone + (S)-dihydroorotate | intracellular | 1.3.5.2 | Dhod | -
(S)-dihydroorotate:fumarate oxidoreductase | orotate + succinate(2-) <-> (S)-dihydroorotate + fumarate(2-) | intracellular | 1.3.98.1 | Dhod | -
5,6-Dihydrothymine:NAD+ oxidoreductase | H(+) + NADH(2-) + thymine <-> 5,6-dihydrothymine + NAD(+) | intracellular | 1.3.1.1 | su(r) | -
5,6-Dihydrothymine:NADP+ oxidoreductase | H(+) + thymine + NADPH <-> NADP(+) + 5,6-dihydrothymine | intracellular | 1.3.1.2 | su(r) | -
5,6-Dihydrothymine amidohydrolase | H2O + 5,6-dihydrothymine <-> H(+) + 3-ureido-isobutyrate | intracellular | 3.5.2.2 | CRMP | -
NADPH:oxidized-thioredoxin oxidoreductase | H(+) + thioredoxin disulfide + NADPH <-> thioredoxin + NADP(+) | intracellular | 1.6.4.5, 1.8.1.9 | Trxr1 | -
2'-Deoxyuridine 5'-diphosphate:oxidized-thioredoxin 2'-oxidoreductase | thioredoxin + UDP <-> thioredoxin disulfide + H2O + dUDP | intracellular | 1.17.4.1 | RnrS or LOC100116236 | -
2'-Deoxycytidine diphosphate:oxidized-thioredoxin 2'-oxidoreductase | thioredoxin + CDP <-> thioredoxin disulfide + H2O + dCDP | intracellular | 1.17.4.1 | RnrS or LOC100116236 | -
ATP:dCDP phosphotransferase | H(+) + ATP + dCDP <-> dCTP(3-) + ADP | intracellular | 2.7.4.6 | LOC100118978 or nmdyn-D7 | -
ATP:dCMP phosphotransferase | dCDP + ADP <-> dCMP(2-) + ATP | intracellular | 2.7.4.14, 2.7.4.25, 2.7.4.- | Dak1 | -
2'-Deoxycytidine 5'-monophosphate phosphohydrolase | H2O + dCMP(2-) <-> 2'-deoxycytidine + phosphate | intracellular | 3.1.3.-, 3.1.3.5 | LOC100115507 or cN-IIIB or LOC100120398 or Nt5b | -
dCDP nucleotidohydrolase | H2O + dCDP <-> H(+) + dCMP(2-) + phosphate | intracellular | 3.6.1.12, 3.6.1.15, 3.6.1.19, 3.6.1.6, 3.6.1.9 | Dak1 | -
deoxyuridine:orthophosphate 2-deoxy-D-ribosyltransferase | 2'-deoxyuridine + phosphate <-> uracil + 2-deoxy-alpha-D-ribose 1-phosphate(2-) | intracellular | 2.4.2.1, 2.4.2.2, 2.4.2.23, 2.4.2.4 | LOC100121298 | -
uracil hydro-lyase (adding D-ribose 5-phosphate;pseudouridine-5'-phosphate-forming) | H2O + pseudouridine 5'-phosphate(2-) <-> uracil + D-ribose 5-phosphate | intracellular | 3.2.-.-, 4.2.1.70 | 100119320 | -
ATP:CDP phosphotransferase | H(+) + CDP + ATP <-> CTP(3-) + ADP | intracellular | 2.7.4.3, 2.7.4.6 | LOC100118978 or nmdyn-D7 | -
ATP:CMP phosphotransferase | CDP + ADP <-> ATP + CMP | intracellular | 2.7.4.14, 2.7.4.25, 2.7.4.3 | Dak1 | -

Genes: RnrS, LOC100116236, LOC100123107, r-l, PNPase, Rpb11, Rpb8, Polr3E, Polr2D, l(2)37Cg, Rpb5, Polr3K, RpII215, LOC100117398, Rpb12, Polr3A, RpI1, Rpb10, Rpb7, RpII33, Polr3C, RpI12, Polr3F, RpII18, Polr3H, RpI135, RpII15, RpIII128, Polr3G, RpII140, LOC100118978, nmdyn-D7, Dak1, Ctps, LOC100120729, kri, Uck, l(2)k01209, LOC100115507, cN-IIIB, LOC100120398, Nt5b, LOC100123316, LOC100123323, su(r), CRMP, LOC100113520, LOC100114526, Trxr1, 100114535, PolE4, DNApol-epsilon255, DNApol-alpha50, DNApol-alpha73, LOC100118792, DNApol-epsilon58, DNApol-alpha180, LOC100121221, LOC100121407, Chrac-14, LOC100122758, LOC100124034, tam, DNApol-gamma35, DNApol-zeta, LOC100118441, LOC100120364, LOC100114157, LOC100121851, LOC100121298, 100119314, LOC100122819, Dhod, Apf, 100119320

Subsystem: Pyrimidine metabolism